DNA IR-double strand breaks and cellular response via ATM (part 3 of 3)
Organism: Danio rerio. WikiPathways WP3959.
This pathway was inferred from Homo sapiens pathway WP3959.gpml (WP3959_r141129) with a 85.0% conversion rate.
Classified as: disease of cellular proliferation; altered double-strand DNA repair pathway; altered programmed cell death pathway; pathway pertinent to DNA replication and repair, cell cycle, maintenance of genomic integrity, RNA and protein biosynthesis

- Garg R et al. (2004) Chromatin association of rad17 is required for an ataxia telangiectasia and rad-related kinase-mediated S-phase checkpoint in response to low-dose ultraviolet radiation. Mol Cancer Res. PMID 15235112
- Xu M et al. (1994) Cyclin A/CDK2 binds directly to E2F-1 and inhibits the DNA-binding activity of E2F-1/DP-1 by phosphorylation. Mol Cel Biol. PMID 7969176
- Kamer I et al. (2005) Proapoptotic BID is an ATM effector in the DNA-damage response. Cell. PMID 16122426
- Sanchez Y et al. (1997) Conservation of the Chk1 checkpoint pathway in mammals: linkage of DNA damage to Cdk regulation through Cdc25. Science. PMID 9278511
- Yoshikawa H et al. (1999) Mutational analysis of p73 and p53 in human cancer cell lines. Oncogene. PMID 10362363
- Jha S et al. (2008) Human Rvb1/Tip49 is required for the histone acetyltransferase activity of Tip60/NuA4 and for the downregulation of phosphorylation on H2AX after DNA damage. Mol Cell Biol. PMID 18285460
- Finn K et al. (2012) Eukaryotic DNA damage checkpoint activation in response to double-strand breaks. Cell Mol Life Sci. PMID 22083606
- Park Y et al. (2011) Mammalian MST2 kinase and human Salvador activate and reduce estrogen receptor alpha in the absence of ligand. J Mol Med (Berl). PMID 21104395
- Montes de Oca R et al. (2005) Regulated interaction of the Fanconi anemia protein, FANCD2, with chromatin. Blood. PMID 15454491
- Chen G et al. (1996) The product of the ATM gene is a 370-kDa nuclear phosphoprotein. J Biol Chem. PMID 8969240
- Cotta-Ramusino C et al. (2011) A DNA damage response screen identifies RHINO, a 9-1-1 and TopBP1 interacting protein required for ATR signaling. Science. PMID 21659603
- Wechsler T et al. (2004) DNA-PKcs function regulated specifically by protein phosphatase 5. Proc Natl Acad Sci USA. PMID 14734805
- Foray N et al. (2003) A subset of ATM- and ATR-dependent phosphorylation events requires the BRCA1 protein. EMBO J. PMID 12773400
- Zhou Y et al. (2013) DNA-dependent protein kinase regulates DNA end resection in concert with Mre11-Rad50-Nbs1 (MRN) and ataxia telangiectasia-mutated (ATM). J Biol Chem. PMID 24220101
- Garcia-Cruz R et al. (2010) Dynamics of cohesin proteins REC8, STAG3, SMC1 beta and SMC3 are consistent with a role in sister chromatid cohesion during meiosis in human oocytes. Hum Reprod. PMID 20634189
- Peuscher MH et al. (2011) DNA-damage response and repair activities at uncapped telomeres depend on RNF8. Nat Cell Biol. PMID 21857671
- Xiao Z et al. (2003) Chk1 mediates S and G2 arrests through Cdc25A degradation in response to DNA-damaging agents. J Biol Chem. PMID 12676925
- Gilmore-Hebert M et al. (2010) Interactions of ErbB4 and Kap1 connect the growth factor and DNA damage response pathways. Mol Cancer Res. PMID 20858735
- Freie BW et al. (2004) A role for the Fanconi anemia C protein in maintaining the DNA damage-induced G2 checkpoint. J Biol Chem. PMID 15377654
- Ye H et al. (2002) Distinct molecular mechanism for initiating TRAF6 signalling. Nature. PMID 12140561
- Sun Y et al. (2006) Nuclear exclusion of separase prevents cohesin cleavage in interphase cells. Cell Cycle. PMID 17102637
- Huang J et al. (2009) SOSS complexes participate in the maintenance of genomic stability. Mol Cell. PMID 19683501
- Suzuki H et al. (2005) The ARF tumor suppressor inhibits BCL6-mediated transcriptional repression. Biochem Biophys Res Commun. PMID 15567177
- Xu X et al. (2004) Microcephalin is a DNA damage response protein involved in regulation of CHK1 and BRCA1. JBC. PMID 15220350
- Kharbanda S et al. . PMID 9109492
- Savitsky K et al. (1995) The complete sequence of the coding region of the ATM gene reveals similarity to cell cycle regulators in different species. Hum Mol Genet. PMID 8589678
- Nakanishi K et al. (2005) Human Fanconi anemia monoubiquitination pathway promotes homologous DNA repair. Proc Natl Acad Sci U S A. PMID 15650050
- Allalunis-Turner J et al. (1997) Intact G2-phase checkpoint in cells of a human cell line lacking DNA-dependent protein kinase activity. Radiat Res. PMID 9052673
- Huang Y et al. (2008) Tumor suppressor ARF promotes non-classic proteasome-independent polyubiquitination of COMMD1. J Biol Chem. PMID 18305112
- Jowsey P et al. (2007) Characterisation of the sites of DNA damage-induced 53BP1 phosphorylation catalysed by ATM and ATR. DNA Repair(Amst). PMID 17553757
- Tewari M et al. (1995) Yama/CPP32 beta, a mammalian homolog of CED-3, is a CrmA-inhibitable protease that cleaves the death substrate poly(ADP-ribose) polymerase. Cell. PMID 7774019
- Kitagawa M et al. (1995) Phosphorylation of E2F-1 by cyclin A-cdk2. Oncogene. PMID 7838523
- Sabatel H et al. (2011) Importance of PIKKs in NF-κB activation by genotoxic stress. Biochem Pharmacol. PMID 21872579
- LeMotte PK et al. (1984) DNA damage induced in human diploid cells by decay of incorporated radionuclides. Cancer Res. PMID 6704953
- Noll A et al. (2006) The mitotic phosphatase cdc25C at the Golgi apparatus. Biochem Biophys Res Commun. PMID 17097061
- Pützer BM (2007) E2F1 death pathways as targets for cancer therapy. J Cell Mol Med. PMID 17488475
- Srivastava N et al. (2009) Role of H2AX in DNA damage response and human cancers. Mutat Res. PMID 18804552
- Taniguchi T et al. (2002) Convergence of the fanconi anemia and ataxia telangiectasia signaling pathways. Cell. PMID 12086603
- Lin, WC et al. (2001) Selective induction of E2F1 in response to DNA damage, mediated by ATM-dependent phosphorylation. Genes Dev. PMID 11459832
- Chittenden T et al. (1995) Induction of apoptosis by the Bcl-2 homologue Bak. Nature. PMID 7715730
- Bahassi EM et al. (2008) The checkpoint kinases Chk1 and Chk2 regulate the functional associations between hBRCA2 and Rad51 in response to DNA damage. Oncogene. PMID 18317453
- Ziv Y et al. (2006) Chromatin relaxation in response to DNA double-strand breaks is modulated by a novel ATM- and KAP-1 dependent pathway. Nat Cell Biol. PMID 16862143
- Post SM et al. (2003) The human checkpoint Rad protein Rad17 is chromatin-associated throughout the cell cycle, localizes to DNA replication sites, and interacts with DNA polymerase epsilon. Nucleic Acids Res. PMID 14500819
- Zinkel SS et al. (2005) A role for proapoptotic BID in the DNA-damage response. Cell. PMID 16122425
- Rasio D et al. (1995) Genomic organization of the ATM locus involved in ataxia-telangiectasia. Cancer Res. PMID 8521392
- Oltvai ZN et al. (1993) Bcl-2 heterodimerizes in vivo with a conserved homolog, Bax, that accelerates programmed cell death. Cell. PMID 8358790
- Lee JH et al. (2004) Direct activation of the ATM protein kinase by the Mre11/Rad50/Nbs1 complex. Science. PMID 15064416
- Wolff S et al. (1988) Human lymphocytes exposed to low doses of ionizing radiations become refractory to high doses of radiation as well as to chemical mutagens that induce double-strand breaks in DNA. Int J Radiat Biol Relat Stud Phys Chem Med. PMID 3257477
- Furukawa Y et al. (2002) Apaf-1 is a mediator of E2F-1-induced apoptosis. J. Biol. Chem.. PMID 12149244
- Holmberg CI et al. (2001) Phosphorylation of serine 230 promotes inducible transcriptional activity of heat shock factor 1. EMBO J. PMID 11447121
- Banin S et al. (1998) nhanced phosphorylation of p53 by ATM in response to DNA damage. Science. PMID 9733514
- Dickey JS et al. (2009) H2AX: functional roles and potential applications. Chromosoma. PMID 19707781
- Kaelin WG Jr (1999) The emerging p53 gene family. J Natl Cancer Inst. PMID 10203277
- Yuan S et al. (2013) Changes in Apaf-1 conformation that drive apoptosome assembly. Biochemistry. PMID 23521171
- Filippini1 SE et al. (2013) Breast cancer genes: beyond BRCA1 and BRCA2. Front Biosci. PMID 23747889
- Bushell M et al. (2000) Changes in integrity and association of eukaryotic protein synthesis initiation factors during apoptosis. Eur J Biochem. PMID 10672017
- Langland G et al. (2002) The BLM helicase is necessary for normal DNA double-strand break repair. Cancer Res. PMID 12019152
- Gerlitz G (2010) HMGNs, DNA repair and cancer. Biochim Biophys Acta. PMID 20004154
- Moldoveanu T et al. (2006) The X-ray structure of a BAK homodimer reveals an inhibitory zinc binding site. Mol Cell. PMID 17157251
- Lee JS et al. (2000) hCds1-mediated phosphorylation of BRCA1 regulates the DNA damage response. Nature. PMID 10724175
- Liang Y et al. (2016) Monte Carlo simulation of ionizing radiation induced DNA strand breaks utilizing coarse grained high-order chromatin structures. Phys Med Biol. PMID 26675481
- Lee MS et al. (2005) Structure of the BRCT repeat domain of MDC1 and its specificity for the free COOH-terminal end of the gamma-H2AX histone tail. J Biol Chem. PMID 16049003
- Sun Y et al. (2007) DNA damage-induced acetylation of lysine 3016 of ATM activates ATM kinase activity. Mol Cell Biol. PMID 17923702
- Richard DJ et al. (2008) Single-stranded DNA-binding protein hSSB1 is critical for genomic stability. Nature. PMID 18449195
- Burbee DG et al. (2001) Epigenetic inactivation of RASSF1A in lung and breast cancers and malignant phenotype suppression. J Natl Cancer Inst. PMID 11333291
- Ma Y et al. (2005) The Artemis:DNA-PKcs endonuclease cleaves DNA loops, flaps, and gaps. DNA Repair (Amst). PMID 15936993
- Bao S et al. (2001) ATR/ATM-mediated phosphorylation of human Rad17 is required for genotoxic stress responses. Nature. PMID 11418864
- Savitsky K et al. (1995) A single ataxia telangiectasia gene with a product similar to PI-3 kinase. Science. PMID 7792600
- Cooper WN et al. (2009) RASSF2 associates with and stabilizes the proapoptotic kinase MST2. Oncogene. PMID 19525978
- Musio A et al. (2005) SMC1 involvement in fragile site expression. Hum Mol Genet. PMID 15640246
- Liu J et al. (2009) Transcriptional dysregulation in NIPBL and cohesin mutant human cells. PLoS Biol. PMID 19468298
- Strausfeld U et al. (1994) Activation of p34cdc2 protein kinase by microinjection of human cdc25C into mammalian cells. Requirement for prior phosphorylation of cdc25C by p34cdc2 on sites phosphorylated at mitosis. J Biol Chem. PMID 8119945
- Yarden RI et al. (2002) BRCA1 regulates the G2/M checkpoint by activating Chk1 kinase upon DNA damage. Nat Genet. PMID 11836499
- Shiloh Y (2003) ATM and related protein kinases: safeguarding genome integrity. Nat Rev Cancer. PMID 12612651
- Song MS et al. (2004) The tumour suppressor RASSF1A regulates mitosis by inhibiting the APC-Cdc20 complex. Nat Cell Biol. PMID 14743218
- Nourani A et al. (2001) Role of an ING1 growth regulator in transcriptional activation and targeted histone acetylation by the NuA4 complex. Mol Cell Biol. PMID 11604499
- Poltoratsky VP et al. (1995) Human DNA-activated protein kinase (DNA-PK) is homologous to phosphatidylinositol kinases. J Immunol. PMID 7594449
- Li L et al. (1999) hRAD17, a structural homolog of the Schizosaccharomyces pombe RAD17 cell cycle checkpoint gene, stimulates p53 accumulation. Oncogene. PMID 10208430
- Flaman JM et al. (1996) The human tumour suppressor gene p53 is alternatively spliced in normal cells. Oncogene. PMID 8632903
- Zou H et al. (1999) An APAF-1.cytochrome c multimeric complex is a functional apoptosome that activates procaspase-9. J Biol. Chem.. PMID 10206961
- Shaul Y et al. (2005) Role of c-Abl in the DNA damage stress response. Cell Res. PMID 15686624
- Ryu MJ et al. (2006) Direct interaction between cohesin complex and DNA replication machinery. Biochem Biophys Res Commun. PMID 16438930
- Harris SL et al. (2005) The p53 pathway: positive and negative feedback loops. Oncogene. PMID 15838523
- Escribano-Díaz C et al. (2013) A cell cycle-dependent regulatory circuit composed of 53BP1-RIF1 and BRCA1-CtIP controls DNA repair pathway choice. Mol Cell. PMID 23333306
- Adams JM (2003) Ways of dying: multiple pathways to apoptosis. Genes Dev. PMID 14561771
- Wang X et al. (2006) Phosphorylation of HSF1 by MAPK-activated protein kinase 2 on serine 121, inhibits transcriptional activity and promotes HSP90 binding. J Biol Chem. PMID 16278218
- Maya R et al. (2001) ATM-dependent phosphorylation of Mdm2 on serine 395: role in p53 activation by DNA damage. Genes Dev. PMID 11331603
- Franchitto A et al. (2002) Bloom's syndrome protein is required for correct relocalization of RAD50/MRE11/NBS1 complex after replication fork arrest. J Cell Biol. PMID 11916980
- Zhong X et al. (2006) Microcephalin encodes a centrosomal protein. Cell Cycle. PMID 16479174
- Sidi S et al. (2008) Chk1 suppresses a caspase-2 apoptotic response to DNA damage that bypasses p53, Bcl-2, and caspase-3. Cell. PMID 18510930
- Schuler M et al. (2001) Mechanisms of p53-dependent apoptosis. Biochem Soc Trans. PMID 11709054
- Blasina A et al. . PMID 9889122
- Fernandes-Alnemri T et al. (1994) CPP32, a novel human apoptotic protein with homology to Caenorhabditis elegans cell death protein Ced-3 and mammalian interleukin-1 beta-converting enzyme. J Biol. Chem.. PMID 7983002
- Riches LC et al. (2008) Early events in the mammalian response to DNA double-strand breaks. Mutagenesis. PMID 18644834
- Kim ST et al. (2002) Involvement of the cohesin protein, Smc1, in Atm-dependent and independent responses to DNA damage. Genes Dev. PMID 11877376
- Lu PY et al. (2009) NuA4 and SWR1-C: two chromatin-modifying complexes with overlapping functions and components. Biochem Cell Biol. PMID 19898529
- Bhoumik A et al. (2007) ATF2 on the double - activating transcription factor and DNA damage response protein. Pigment Cell Res. PMID 17935492
- Müller B et al. (2007) DNA-activated protein kinase functions in a newly observed S phase checkpoint that links histone mRNA abundance with DNA replication. J Cell Biol. PMID 18158334
- Tian B et al. (2009) Phosphorylation of ATM by Cdk5 mediates DNA damage signalling and regulates neuronal death. Nat Cell Biol. PMID 19151707
- Zhao L et al. (2003) Cyclin G1 has growth inhibitory activity linked to the ARF-Mdm2-p53 and pRb tumor suppressor pathways. Mol Cancer Res. PMID 12556559
- Genschel J et al. (2002) Human exonuclease I is required for 5' and 3' mismatch repair. J Biol Chem. PMID 11809771
- Honda M et al. (2011) Tyrosine phosphorylation enhances RAD52-mediated annealing by modulating its DNA binding. EMBO J. PMID 21804533
- Shi Y (2002) Mechanisms of caspase activation and inhibition during apoptosis. Mol Cell. PMID 11931755
- White DE et al. (2006) KAP1, a novel substrate for PIKK family members, colocalizes with numerous damage response factors at DNA lesions. Cancer Res. PMID 17178852
- Porazinski S et al. (2015) YAP is essential for tissue tension to ensure vertebrate 3D body shape. Nature. PMID 25778702
- Smits VA et al. (2010) Mechanisms of ATR-mediated checkpoint signalling. Front Biosci (Landmark Ed). PMID 20515729
- Watrin E et al. (2009) The cohesin complex is required for the DNA damage-induced G2/M checkpoint in mammalian cells. EMBO J. PMID 19629043
- Ahel I et al. (2008) Poly(ADP-ribose)-binding zinc finger motifs in DNA repair/checkpoint proteins. Nature. PMID 18172500
- Goodhead DT (1989) The initial physical damage produced by ionizing radiations. Int J Radiat Biol. PMID 2573657
- Brown AL et al. (1999) A human Cds1-related kinase that functions downstream of ATM protein in the cellular response to DNA damage. Proc Natl Acad Sci USA. PMID 10097108
- Thacker J et al. (1990) DNA-break repair, radioresistance of DNA synthesis, and camptothecin sensitivity in the radiation-sensitive irs mutants: comparisons to ataxia-telangiectasia cells. Mutat Res. PMID 2308592
- Warmerdam DO et al. (2010) Dealing with DNA damage: relationships between checkpoint and repair pathways. Mutat Res. PMID 20006736
- Liu Q et al. (2000) Chk1 is an essential kinase that is regulated by Atr and required for the G(2)/M DNA damage checkpoint. Genes Dev. PMID 10859164
- Stewart GS et al. (2003) MDC1 is a mediator of the mammalian DNA damage checkpoint. Nature. PMID 12607005
- Seelan RS et al. (2002) The human p73 promoter: characterization and identification of functional E2F binding sites. Neoplasia. PMID 11988839
- Pelletier M et al. (2004) Caspase 3 activation is controlled by a sequence located in the N-terminus of its large subunit. Biochem Biophys Res Commun. PMID 15003516
- Rhéaume E et al. (1997) The large subunit of replication factor C is a substrate for caspase-3 in vitro and is cleaved by a caspase-3-like protease during Fas-mediated apoptosis. EMBO J. PMID 9351817
- Taniguchi T et al. (2002) S-phase-specific interaction of the Fanconi anemia protein, FANCD2, with BRCA1 and RAD51. Blood. PMID 12239151
- Matsuoka S et al. (2000) Ataxia telangiectasia-mutated phosphorylates Chk2 in vivo and in vitro. Proc Natl Acad Sci USA. PMID 10973490
- Falck J et al. (2001) The ATM-Chk2-Cdc25A checkpoint pathway guards against radioresistant DNA synthesis. Nature. PMID 11298456
- Huen MS et al. (2007) RNF8 transduces the DNA-damage signal via histone ubiquitylation and checkpoint protein assembly. Cell. PMID 18001825
- Mochan TA et al. (2003) 53BP1 and NFBD1/MDC1-Nbs1 function in parallel interacting pathways activating ataxia-telangiectasia mutated (ATM) in response to DNA damage. Cancer Res. PMID 14695167
- Haince JF et al. (2008) PARP1-dependent kinetics of recruitment of MRE11 and NBS1 proteins to multiple DNA damage sites. J Biol Chem. PMID 18025084
- Baskaran R et al. (1997) Ataxia telangiectasia mutant protein activates c-Abl tyrosine kinase in response to ionizing radiation. Nature. PMID 9168116
- Kline MP et al. (1997) Repression of the heat shock factor 1 transcriptional activation domain is modulated by constitutive phosphorylation. Mol Cell Biol. PMID 9121459
- Qiu J et al. (1999) Human exonuclease 1 functionally complements its yeast homologues in DNA recombination, RNA primer removal, and mutation avoidance. J Biol Chem. PMID 10364235
- Bhattacharya A et al. (2000) Characterization of the biochemical properties of the human Upf1 gene product that is involved in nonsense-mediated mRNA decay. RNA. PMID 10999600
- Suzuki M et al. (2000) Structure of Bax: coregulation of dimer formation and intracellular localization. Cell. PMID 11106734
- Li X et al. (2007) Role for KAP1 serine 824 phosphorylation and sumoylation/desumoylation switch in regulating KAP1-mediated transcriptional repression. J Biol Chem. PMID 17942393
- Trujillo KM et al. (1998) Nuclease activities in a complex of human recombination and DNA repair factors Rad50, Mre11, and p95. J Biol Chem. PMID 9705271
- Oh HJ et al. (2006) Role of the tumor suppressor RASSF1A in Mst1-mediated apoptosis. Cancer Res. PMID 16510573
- Song MS et al. (2008) The tumour suppressor RASSF1A promotes MDM2 self-ubiquitination by disrupting the MDM2-DAXX-HAUSP complex. EMBO J. PMID 18566590
- Wang B et al. (2002) 53BP1, a mediator of the DNA damage checkpoint. Science. PMID 12364621
- Trimborn M et al. (2004) Mutations in microcephalin cause aberrant regulation of chromosome condensation. Am J Hum Genet. PMID 15199523
- Moroni MC et al. (2001) Apaf-1 is a transcriptional target for E2F and p53. Nat. Cell Biol.. PMID 11389439
- Koida N et al. (2008) Inhibitory role of Plk1 in the regulation of p73-dependent apoptosis through physical interaction and phosphorylation. J Biol Chem. PMID 18174154
- Vignard J et al. . PMID 23849169
- Yang X et al. (2004) LATS1 tumour suppressor affects cytokinesis by inhibiting LIMK1. Nat Cell Biol. PMID 15220930
- Ohashi A et al. (2005) Fanconi anemia complementation group D2 (FANCD2) functions independently of BRCA2- and RAD51-associated homologous recombination in response to DNA damage. J Biol Chem. PMID 15671039
- Kastan MB et al. (2000) The many substrates and functions of ATM. Nat Rev Mol Cell Biol. PMID 11252893
- Squatrito M et al. (2006) Tip60 in DNA damage response and growth control: many tricks in one HAT. Trends Cell Biol. PMID 16904321
- Myers JS et al. (2006) Rapid activation of ATR by ionizing radiation requires ATM and Mre11. J Biol Chem. PMID 16431910
- Li X et al. (2010) SUMOylation of the transcriptional co-repressor KAP1 is regulated by the serine and threonine phosphatase PP1. Sci Signal. PMID 20424263
- Doil C et al. (2009) RNF168 binds and amplifies ubiquitin conjugates on damaged chromosomes to allow accumulation of repair proteins. Cell. PMID 19203579
- Harvey JS (1999) Requirement of ATM-dependent phosphorylation of brca1 in the DNA damage response to double-strand breaks. Science. PMID 1055055
- Calzone L et al. (2008) A comprehensive modular map of molecular interactions in RB/E2F pathway. Mol Syst Biol. PMID 18319725
- Stevens C et al. (2003) Chk2 activates E2F-1 in response to DNA damage. Nat Cell Biol. PMID 12717439
- Zhu XD et al. (2000) Cell-cycle-regulated association of RAD50/MRE11/NBS1 with TRF2 and human telomeres. Nat Genet. PMID 10888888
- MacFarlane M et al. (2004) Apoptosis and disease: a life or death decision. EMBO Rep. PMID 15218528
- Guerrero AD et al. (2008) Delineation of the caspase-9 signaling cascade. Apoptosis. PMID 17899380
- Karlsson KH et al. (2007) Extensive ssDNA end formation at DNA double-strand breaks in non-homologous end-joining deficient cells during the S phase. BMC Mol Biol. PMID 17963495
- Gross A (2006) BID as a double agent in cell life and death. Cell Cycle. PMID 16582605
- Yuan J et al. (2010) Focus on histone variant H2AX: to be or not to be. FEBS Lett. PMID 20493860
- Yuan ZM et al. (1997) Inhibition of phosphatidylinositol 3-kinase by c-Abl in the genotoxic stress response. J Biol Chem. PMID 9295282
- Ellis NA et al. (1995) The Bloom's syndrome gene product is homologous to RecQ helicases. Cell. PMID 7585968
- Andegeko Y et al. (2001) Nuclear retention of ATM at sites of DNA double strand breaks. J Biol Chem. PMID 11454856
- Itahana K et al. (2003) Tumor suppressor ARF degrades B23, a nucleolar protein involved in ribosome biogenesis and cell proliferation. Mol Cell. PMID 14636574
- Sherr CJ (2006) Divorcing ARF and p53: an unsettled case. Nat Rev Cancer. PMID 16915296
- Inoue K et al. (2016) Aberrant splicing of the DMP1-ARF-MDM2-p53 pathway in cancer. Int J Cancer. PMID 26802432
- Luo H et al. (2008) Regulation of intra-S phase checkpoint by ionizing radiation (IR)-dependent and IR-independent phosphorylation of SMC3. J Biol Chem. PMID 18442975
- Stucki M et al. (2006) gammaH2AX and MDC1: anchoring the DNA-damage-response machinery to broken chromosomes. DNA Repair (Amst). PMID 16531125
- Bessho T et al. (2000) Human DNA damage checkpoint protein hRAD9 is a 3' to 5' exonuclease. J Biol Chem. PMID 10713044
- Uto K et al. (2004) Chk1, but not Chk2, inhibits Cdc25 phosphatases by a novel common mechanism. EMBO J. PMID 15272308
- Kumagai A et al. (2000) Claspin, a novel protein required for the activation of Chk1 during a DNA replication checkpoint response in Xenopus egg extracts. Mol Cell. PMID 11090622
- Firsanov DV et al. (2011) H2AX phosphorylation at the sites of DNA double-strand breaks in cultivated mammalian cells and tissues. Clin Epigenetics. PMID 22704343
- Wilson DM 3rd et al. (1998) Hex1: a new human Rad2 nuclease family member with homology to yeast exonuclease 1. Nucleic Acid Res. PMID 9685493
- van Steensel B et al. (1998) TRF2 protects human telomeres from end-to-end fusions. Cell. PMID 9476899
- Lin J et al. (2003) [Interactive pathway of ARF-mdm2-p53]. Ai Zheng. PMID 12654198
- Iyer RR et al. (2006) DNA mismatch repair: functions and mechanisms. Chem Rev. PMID 16464007
- Smits VA et al. (2006) Rapid PIKK-dependent release of Chk1 from chromatin promotes the DNA-damage checkpoint response. Curr Biol. PMID 16360315
- de Jager M et al. (2001) Human Rad50/Mre11 is a flexible complex that can tether DNA ends. Mol Cell. PMID 11741547
- Gavathiotis E et al. (2008) BAX activation is initiated at a novel interaction site. Nature. PMID 18948948
- Travali S et al. (1989) Structure of the human gene for the proliferating cell nuclear antigen. J Biol Chem. PMID 2565339
- Kito K et al. (1999) Identification of novel isoforms of human RAD52. Biochim Biophys Acta. PMID 10673031
- Liu VF et al. (1995) Cell cycle checkpoints and repair of ionizing radiation damage. Stem Cells. PMID 7488937
- Wang SC et al. (2006) Tyrosine phosphorylation controls PCNA function through protein stability. Nat Cell Biol. PMID 17115032
- Krum SA et al. (2010) BRCA1 Forms a Functional Complex with γ-H2AX as a Late Response to Genotoxic Stress. J Nucleic Acids. PMID 20936109
- Brown KD et al. (1997) The ataxia-telangiectasia gene product, a constitutively expressed nuclear protein that is not up-regulated following genome damage. Proc Natl Acad Sci USA. PMID 9050866
- Pan G et al. (1998) Caspase-9, Bcl-XL, and Apaf-1 form a ternary complex. J Biol Chem. PMID 9488720
- Levy D et al. (2008) Yap1 phosphorylation by c-Abl is a critical step in selective activation of proapoptotic genes in response to DNA damage. Mol Cell. PMID 18280240
- Liang H et al. (2004) Genomic organisation of the human MDM2 oncogene and relationship to its alternatively spliced mRNAs. Gene. PMID 15315825
- Khosravi R et al. (1999) Rapid ATM-dependent phosphorylation of MDM2 precedes p53 accumulation in response to DNA damage. Proc Natl Acad Sci USA. PMID 10611322